Alpha-ribazole biosynthesis in Clostridium amylolyticum

Class: Nucleoside biosynthesis. Proteins placed by automatic annotation (unreviewed entries).

Sub-pathway: alpha-ribazole from 5,6-dimethylbenzimidazole
Step 1 of 2: nicotinate-nucleotide--dimethylbenzimidazole phosphoribosyltransferase (EC 2.4.2.21). Genes: cobT (SAMN05444401_1670, A0A1M6ERX3)
  5,6-dimethylbenzimidazole + nicotinate beta-D-ribonucleotide = alpha-ribazole 5'-phosphate + nicotinate + H(+) [RHEA:11196]
